# Protein modification > phosphorylation > protein serine/threonine phosphatase superfamily > PPP Fe-Zn-dependent phosphatase families > PPKL-class phosphatase (BSU/BSL)

Organism: Phyllostachys edulis
Source: MapMan bin assignment (PLAZA 5.0)

Genes assigned to this bin (6):
PH02Gene40495, PH02Gene17388, PH02Gene33039, PH02Gene07577, PH02Gene42056, PH02Gene21499

Identifier: 18.4.25.1.7
Parent bin: Protein modification > phosphorylation > protein serine/threonine phosphatase superfamily > PPP Fe-Zn-dependent phosphatase families
